MapMan bin: Protein biosynthesis > organelle machinery > plastidial ribosome > small ribosomal subunit proteome > component psRPS13 or mtRPS13
Species: Punica granatum
Database: MapMan bin assignment (PLAZA 5.0)
Identifier: 17.7.2.2.13
Parent bin: Protein biosynthesis > organelle machinery > plastidial ribosome > small ribosomal subunit proteome

Genes assigned to this bin (2):
- PGR042G3107
- PGR044G0108
